L-serine biosynthesis in Albimonas donghaensis

Class: Amino-acid biosynthesis. Proteins placed by automatic annotation (unreviewed entries).

Sub-pathway: L-serine from 3-phospho-D-glycerate
Step 1 of 3: phosphoglycerate dehydrogenase (EC 1.1.1.95). Genes: SAMN05444336_102494 (A0A1H2WTX5)
  (2R)-3-phosphoglycerate + NAD(+) = 3-phosphooxypyruvate + NADH + H(+) [RHEA:12641]
Step 2 of 3: phosphoserine transaminase (EC 2.6.1.52). Genes: SAMN05444336_102493 (A0A1H2WTU5)
  O-phospho-L-serine + 2-oxoglutarate = 3-phosphooxypyruvate + L-glutamate [RHEA:14329]
  4-(phosphooxy)-L-threonine + 2-oxoglutarate = (R)-3-hydroxy-2-oxo-4-phosphooxybutanoate + L-glutamate [RHEA:16573]
Step 3 of 3: phosphoserine phosphatase (EC 3.1.3.3). Genes: SAMN05444336_1011003 (A0A1H2THW7)
  O-phospho-L-serine + H2O = L-serine + phosphate [RHEA:21208]
  O-phospho-D-serine + H2O = D-serine + phosphate [RHEA:24873]
